Organism: Nocardia yunnanensis. Proteins placed by automatic annotation (unreviewed entries).

Sub-pathway: ppGpp from GTP
Step 1 of 2: GTP diphosphokinase (EC 2.7.6.5). Genes: D7D52_11380 (A0A386ZB02)
  GTP + ATP = guanosine 3'-diphosphate 5'-triphosphate + AMP [RHEA:22088]

Pathway: ppGpp biosynthesis (purine metabolism) in Nocardia yunnanensis.
